One subsystem of Path2Models BMID000000142116, a genome-scale metabolic model of Thermoanaerobacterium saccharolyticum (strain DSM 8691 / JW/SL-YS485): 13 reactions and 20 genes.
The model assigns no subsystems; reactions are grouped by the KEGG pathway of their KEGG reaction, so a group may be only a fragment of its pathway. Arrows are two-way because the pipeline did not curate directions.

reaction | equation | compartment | EC | gene rule | PMID
(R)-Methylmalonyl-CoA CoA-carbonylmutase | succinyl-CoA(5-) <-> (R)-methylmalonyl-CoA(5-) | intracellular | 5.4.99.2 | Tsac_2168 or Tsac_2169 | -
Methylmalonyl-CoA epimerase | (R)-methylmalonyl-CoA(5-) <-> (S)-methylmalonyl-CoA(5-) | intracellular | 5.1.99.1 | Tsac_2166 | -
L-Isoleucine:oxygen oxidoreductase (deaminating) | H2O + L-isoleucine zwitterion + dioxygen <-> NH4(+) + hydrogen peroxide + (S)-3-methyl-2-oxovalerate | intracellular | 1.4.3.2 | Tsac_2083 | -
L-Isoleucine:2-oxoglutarate aminotransferase | 2-oxoglutarate + L-isoleucine zwitterion <-> (S)-3-methyl-2-oxovalerate + L-glutamate | intracellular | 2.6.1.42, 2.6.1.67 | Tsac_2083 or Tsac_2182 | -
R07603 | 2 H(+) + (S)-3-methyl-2-oxovalerate + Thiamine diphosphate <-> CO(2) + 2-Methyl-1-hydroxybutyl-TPP | intracellular | 1.2.4.4 | Tsac_2347 | -
R07604 | H(+) + [Dihydrolipoyllysine-residue (2-methylpropanoyl)transferase] S-(2-methylbutanoyl)dihydrolipoyllysine + Thiamine diphosphate <-> 2-Methyl-1-hydroxybutyl-TPP + Enzyme N6-(lipoyl)lysine | intracellular | 1.2.4.4 | Tsac_2347 | -
enzyme N6-(dihydrolipoyl)lysine:NAD+ oxidoreductase | H(+) + NADH(2-) + Enzyme N6-(lipoyl)lysine <-> dihydrolipoylprotein + NAD(+) | intracellular | 1.8.1.4 | Tsac_2347 or Tsac_0380 or Tsac_0381 or Tsac_1064 or Tsac_1065 or Tsac_1066 or Tsac_1067 or Tsac_2160 or Tsac_2161 or Tsac_2162 or Tsac_2163 or Tsac_2177 or Tsac_2178 or Tsac_2179 or Tsac_2180 | -
(S)-2-methylbutanoyl-CoA:enzyme N6-(dihydrolipoyl)lysine S-(2-methylbutanoyl)transferase | dihydrolipoylprotein + 2-methylbutanoyl-CoA <-> CoA + [Dihydrolipoyllysine-residue (2-methylpropanoyl)transferase] S-(2-methylbutanoyl)dihydrolipoyllysine | intracellular | 2.3.1.168 | Tsac_2347 | -
(3R)-beta-leucine:NAD+ oxidoreductase(deaminating) | H2O + (3R)-beta-leucine zwitterion + NAD(+) <-> H(+) + NADH(2-) + NH4(+) + 3-oxo-4-methylpentanoate | intracellular | 1.4.1.9 | Tsac_2182 | -
L-leucine:NAD+ oxidoreductase (deaminating) | H(+) + NADH(2-) + NH4(+) + 4-methyl-2-oxopentanoate <-> L-leucine zwitterion + H2O + NAD(+) | intracellular | 1.4.1.9 | Tsac_2182 or Tsac_2083 | -
L-Leucine:2-oxoglutarate aminotransferase | 4-methyl-2-oxopentanoate + L-glutamate <-> L-leucine zwitterion + 2-oxoglutarate | intracellular | 2.6.1.42, 2.6.1.6, 2.6.1.67 | Tsac_2083 or Tsac_2182 | -
L-Valine:2-oxoglutarate aminotransferase | 3-methyl-2-oxobutanoate + L-glutamate <-> L-valine zwitterion + 2-oxoglutarate | intracellular | 2.6.1.42, 2.6.1.6 | Tsac_2083 or Tsac_2182 | -
L-Valine:NAD+ oxidoreductase(deaminating) | H(+) + NADH(2-) + NH4(+) + 3-methyl-2-oxobutanoate <-> L-valine zwitterion + H2O + NAD(+) | intracellular | 1.4.1.23, 1.4.1.9 | Tsac_2182 or Tsac_2083 | -

Subsystem: Valine, leucine and isoleucine degradation